GMP biosynthesis in Tsuneonella suprasediminis

Class: Purine metabolism. Proteins placed by automatic annotation (unreviewed entries).

Sub-pathway: GMP from XMP (L-Gln route)
Step 1 of 1: GMP synthase (glutamine-hydrolyzing) (EC 6.3.5.2). Genes: guaA (D6858_01100, A0A419R5Q9)
  XMP + L-glutamine + ATP + H2O = GMP + L-glutamate + AMP + diphosphate + 2 H(+) [RHEA:11680]
